Pathway: Naphthalene degradation - Pararhodospirillum photometricum
KEGG pathway rpm00626
Organism: Pararhodospirillum photometricum (Prokaryotes > Bacteria > Alphaproteobacteria > Pararhodospirillum)
Genes are placed on KEGG's reference pathway by orthology. The organism may not use every step.
Class: Metabolism > Xenobiotics biodegradation and metabolism

[Reactions]
* 1-Hydroxymethylnaphthalene => 1-Naphthaldehyde. 1-Hydroxymethylnaphthalene + NAD+ <=> 1-Naphthaldehyde + NADH + H+ (R06917, EC 1.1.1.1). Catalysed by alcohol dehydrogenase: r-adh (RSPPHO_01356).
* (2-Naphthyl)methanol => 2-Naphthaldehyde. (2-Naphthyl)methanol + NAD+ <=> 2-Naphthaldehyde + NADH + H+ (R06927, EC 1.1.1.1). Catalysed by alcohol dehydrogenase: r-adh.

[Compounds on the reference map, across all species]
Catechol; Succinyl-CoA; 2,5-Dihydroxybenzoate; Salicylate; Naphthalene; (2-Naphthyl)methanol; 2,3-Dihydroxytoluene; Naphthalene-1,2-diol; 1-Hydroxy-2-naphthoate; cis-1,2-Dihydronaphthalene-1,2-diol; Salicylaldehyde; trans-o-Hydroxybenzylidenepyruvate; 2-Hydroxychromene-2-carboxylate; 4-Methylcatechol; 1-Methylnaphthalene; cis-1,2-Dihydroxy-1,2-dihydro-8-methylnaphthalene; 1,2-Dihydroxy-8-methylnaphthalene; 2-Hydroxy-8-methylchromene-2-carboxylate; 2-Hydroxy-3-methylbenzalpyruvate; 3-Methylsalicylaldehyde; 3-Methylsalicylate; 1-Hydroxymethylnaphthalene; 1-Naphthaldehyde; 1-Naphthoic acid; cis-1,2-Dihydroxy-1,2-dihydro-8-carboxynaphthalene; 1,2-Dihydroxy-8-carboxynaphthalene; 2-Carboxy-2-hydroxy-8-carboxychromene; 2-Hydroxy-3-carboxybenzalpyruvate; 3-Formylsalicylic acid; 2-Hydroxyisophthalic acid; 2-Methylnaphthalene; 2-Naphthaldehyde; 4-Formylsalicylic acid; 2-Naphthoic acid; cis-1,2-Dihydroxy-1,2-dihydro-7-methylnaphthalene; 4-Methylsalicylate; cis-1,2-Dihydroxy-1,2-dihydro-7-hydroxymethylnaphthalene; 1,2-Dihydroxy-7-hydroxymethylnaphthalene; 2-Hydroxy-7-hydroxymethylchromene-2-carboxylate; 2-Hydroxy-4-hydroxymethylbenzalpyruvate; 4-Hydroxymethylsalicylaldehyde; 4-Hydroxymethylsalicylate; 4-Hydroxymethylcatechol; 5,6,7,8-Tetrahydro-2-naphthoic acid; cis-2-Carboxycyclohexyl-acetic acid; Decahydro-2-naphthoic acid; Tetralin; 2-Naphtylmethylsuccinic acid; Naphthyl-2-methyl-succinyl-CoA; Naphthyl-2-methylene-succinyl-CoA; Naphthyl-2-hydroxymethyl-succinyl CoA; Naphthyl-2-oxomethyl-succinyl-CoA; 2-Naphthoyl-CoA; 1,6-Naphthalenedisulfonic acid; 2,6-Naphthalenedisulfonic acid; 1,2-Dihydroxynaphthalene-6-sulfonate; (Z)-4-(2-Hydroxy-5-sulfonatophenyl)-2-oxo-3-butenoate; 5-Sulfosalicylate; 1-Naphthalenesulfonic acid; 2-Naphthalenesulfonic acid

[Related pathways]
* Tyrosine metabolism; Benzoate degradation
